Reactions with no subsystem in Dethiobacter alkaliphilus AHT 1
Subsystem of EMBL GEMs Dethiobacter alkaliphilus AHT 1, a genome-scale metabolic model of Dethiobacter alkaliphilus AHT 1. It holds 20 reactions and 23 genes.

1. Alcohol dehydrogenase (propanol), EC 1.1.1.202
   NAD+ + 1-Propanol ⇌ H+ + NADH + Propanal  (cytosol)
   Genes: WP_008517893.1

2. Arsenate reductase (thioredoxin), EC 1.20.4.4
   Arsenate + Reduced thioredoxin → Arsenite + H2O + Oxidized thioredoxin  (cytosol)
   Genes: WP_008514627.1

3. Cysteine transaminase irreversible, EC 2.6.1.3
   L-Glutamate + Mercaptopyruvate → 2-Oxoglutarate + L-Cysteine  (cytosol)

4. Cysteine lyase (nadph)
   L-Cysteine + H+ + NADPH → L-Alanine + Hydrogen sulfide + NADP+  (cytosol)
   Genes: WP_008514482.1

5. Biomass reaction
   0.000215957 10-Formyltetrahydrofolate + 0.497466 L-Alanine + 0.000215957 S-Adenosyl-L-methionine + 0.286451 L-Arginine + 0.233442 L-Asparagine + 0.233442 L-Aspartate + 52.4155 ATP + 0.00504062 Calcium + 0.00504062 Chloride + 0.000557809 CoA + 9.68419e-05 Co2+ + 0.129292 CTP + 0.000686609 Cu2+ + 0.0886878 L-Cysteine + 0.0253397 DATP + 0.0261638 DCTP + 0.0261638 DGTP + 0.0253397 DTTP + 0.000215957 FAD + 0.00650293 Fe2+ + 0.00756142 Fe3+ + 0.254849 L-Glutamine + 0.254849 L-Glutamate + 0.59329 Glycine + 0.208303 GTP + 47.0666 H2O + 0.0917461 L-Histidine + 0.281354 L-Isoleucine + 0.189029 Potassium + 0.436303 L-Leucine + 0.332324 L-Lysine + 0.148832 L-Methionine + 0.00840103 Magnesium + 0.000215957 5,10-Methylenetetrahydrofolate + 0.000669178 Mn2+ + 9.68419e-05 Menaquinol 8 + 0.00177318 NAD+ + 0.000432883 NADP+ + 0.179414 L-Phenylalanine + 0.214074 L-Proline + 0.000215957 Pyridoxal 5'-phosphate + 0.000215957 Riboflavin + 0.208977 L-Serine + 0.004201 Sulfate + 0.000215957 5,6,7,8-Tetrahydrofolate + 0.000215957 Thiamine diphosphate + 0.245675 L-Threonine + 0.0550478 L-Tryptophan + 0.133541 L-Tyrosine + 0.0968419 Undecaprenyl-diphospho-N-acetylmuramoyl-(N-acetylglucosamine)-L-ala-D-glu-meso-2,6-diaminopimeloyl-D-ala-D-ala + 0.139553 UTP + 0.409798 L-Valine + 0.000330231 Zinc → 52.2462 ADP + 52.2462 H+ + 52.242 Phosphate + 0.749462 Diphosphate  (cytosol)

6. SCYSSL
   2 Reduced glutathione + S-Sulfo-L-cysteine ⇌ L-Cysteine + Oxidized glutathione + H+ + Sulfite  (cytosol)

7. 3 hydroxyacyl CoA dehydratase  3 hydroxydodecanoyl CoA
   (S)-3-Hydroxydodecanoyl-CoA ⇌ H2O + Trans Dodec 2 enoyl CoA  (cytosol)
   Genes: WP_008516388.1

8. Glutaredoxin reductase, EC 1.8.4.2
   Glutaredoxin (oxidized) + 2 Reduced glutathione → Glutaredoxin (reduced) + Oxidized glutathione  (cytosol)
   Genes: WP_008517327.1

9. 3 hydroxyacyl CoA dehydrogenase  acetoacetyl CoA
   Acetoacetyl-CoA + H+ + NADH ⇌ NAD+ + S 3 Hydroxybutyryl CoA  (cytosol)
   Genes: WP_008518970.1 or WP_008519127.1

10. 3 hydroxyacyl CoA dehydratase  3 hydroxybutanoyl CoA
   S 3 Hydroxybutyryl CoA ⇌ Crotonoyl-CoA + H2O  (cytosol)
   Genes: WP_008516388.1

11. IMP cyclohydrolase, EC 3.5.4.10
   5-Formamido-1-(5-phospho-D-ribosyl)imidazole-4-carboxamide → H2O + IMP  (cytosol)
   Genes: WP_008516832.1

12. Acetohydroxy acid isomeroreductase, EC 1.1.1.86
   (S)-2-Acetolactate + H+ + NADPH → (R)-2,3-Dihydroxy-3-methylbutanoate + NADP+  (cytosol)
   Genes: WP_008517317.1

13. Phosphoglycerate kinase
   3-Phospho-D-glyceroyl phosphate + ADP ⇌ 3-Phospho-D-glycerate + ATP  (cytosol)
   Genes: WP_008515744.1

14. Phosphoglycerate mutase, EC 5.4.2.12
   3-Phospho-D-glycerate ⇌ D-Glycerate 2-phosphate  (cytosol)
   Genes: WP_008515747.1 or WP_008517412.1

15. Acetaldehyde:ferredoxin oxidoreductase
   Acetaldehyde + H2O + Ferredoxin (oxidized form 4:2) → Acetate + 3 H+ + Ferredoxin (reduced form 4:2)  (cytosol)
   Genes: WP_008517895.1

16. Ferredoxin : nadp reductase
   H+ + NADH + 2 NADP+ + Ferredoxin (reduced form 4:2) → NAD+ + 2 NADPH + Ferredoxin (oxidized form 4:2)  (cytosol)
   Genes: WP_008514974.1

17. Oxygen Independent coproporphyrinogen-III oxidase
   2 S-Adenosyl-L-methionine + Coproporphyrinogen III + 2 NADPH + 2 Ferredoxin (oxidized form 4:2) → 2 CO2 + 2 5'-Deoxyadenosine + 2 H+ + 2 L-Methionine + 2 NADP+ + Protoporphyrinogen IX + 2 Ferredoxin (reduced form 4:2)  (cytosol)
   Genes: WP_083798646.1

18. Nitrogenase
   16 ATP + 16 H2O + 4 Ferredoxin (reduced form 4:2) + Nitrogen → 16 ADP + 6 H+ + H2 + 2 Ammonium + 16 Phosphate + 4 Ferredoxin (oxidized form 4:2)  (cytosol)
   Genes: WP_008518843.1 and WP_008518845.1 and WP_008518850.1

19. Pyruvate synthase
   CoA + Pyruvate + Ferredoxin (oxidized form 4:2) ⇌ Acetyl-CoA + CO2 + H+ + Ferredoxin (reduced form 4:2)  (cytosol)
   Genes: WP_008513793.1 or (WP_008515866.1 and WP_008515871.1 and WP_008515873.1 and WP_040378574.1)

20. Hydroxymethylglutaryl CoA synthase (ir), EC 2.3.3.10
   Acetoacetyl-CoA + Acetyl-CoA + H2O → CoA + H+ + Hydroxymethylglutaryl CoA  (cytosol)